CDP-diacylglycerol biosynthesis in Hylemonella gracilis ATCC 19624

Class: Phospholipid metabolism. Proteins placed by automatic annotation (unreviewed entries).

Sub-pathway: CDP-diacylglycerol from sn-glycerol 3-phosphate
Step 3 of 3: phosphatidate cytidylyltransferase (EC 2.7.7.41). Genes: HGR_12817 (F3KVS6)
  a 1,2-diacyl-sn-glycero-3-phosphate + CTP + H(+) = a CDP-1,2-diacyl-sn-glycerol + diphosphate [RHEA:16229]
